Methane metabolism - Campylobacter ureolyticus
KEGG pathway cure00680
Organism: Campylobacter ureolyticus (Prokaryotes > Bacteria > Campylobacterota > Campylobacter)
Derived from the reference map by orthology, which does not show that the pathway is active here.
Class: Metabolism > Energy metabolism

## Serine biosynthesis, glycerate-3P => serine (module M00020, complete in this genome)
Step 1: 3-Phospho-D-glycerate => 3-Phosphonooxypyruvate. 3-Phospho-D-glycerate + NAD+ <=> 3-Phosphonooxypyruvate + NADH + H+ (R01513, EC 1.1.1.95). Catalysed by D-3-phosphoglycerate dehydrogenase / 2-oxoglutarate reductase: serA (CUREO_0363).
Step 2: 3-Phosphonooxypyruvate => O-Phospho-L-serine. O-Phospho-L-serine + 2-Oxoglutarate <=> 3-Phosphonooxypyruvate + L-Glutamate (R04173, EC 2.6.1.52). Catalysed by phosphoserine aminotransferase: serC (CUREO_1456).
Step 3: O-Phospho-L-serine => L-Serine. O-Phospho-L-serine + H2O <=> L-Serine + Orthophosphate (R00582, EC 3.1.3.3). Catalysed by phosphoserine phosphatase: serB (CUREO_1470).

## Formaldehyde assimilation, xylulose monophosphate pathway (module M00344, partly present)
Step 1: Formaldehyde => Glycerone. Reaction R01440. No gene is listed for this step.
Step 2: Glycerone => Glycerone phosphate. Reaction R01011. No gene is listed for this step.
Step 3: Glycerone phosphate <=> D-Fructose 1,6-bisphosphate. D-Fructose 1,6-bisphosphate <=> Glycerone phosphate + D-Glyceraldehyde 3-phosphate (R01068, EC 4.1.2.13). Catalysed by fructose-bisphosphate aldolase, class II: fbaA (CUREO_1156).
Step 4: D-Fructose 1,6-bisphosphate => D-Fructose 6-phosphate. D-Fructose 1,6-bisphosphate + H2O <=> D-Fructose 6-phosphate + Orthophosphate (R00762, EC 3.1.3.11). Catalysed by fructose-1,6-bisphosphatase I: fbp (CUREO_0673).

## Further reactions
  Glycine => L-Serine. 5,10-Methylenetetrahydrofolate + Glycine + H2O <=> Tetrahydrofolate + L-Serine (R00945, EC 2.1.2.1). Catalysed by glycine hydroxymethyltransferase: glyA (CUREO_1402).
  2-Phospho-D-glycerate <=> Phosphoenolpyruvate. 2-Phospho-D-glycerate <=> Phosphoenolpyruvate + H2O (R00658, EC 4.2.1.11). Catalysed by enolase 1/2/3: eno (CUREO_0198).
  Oxaloacetate => (S)-Malate. (S)-Malate + NAD+ <=> Oxaloacetate + NADH + H+ (R00342, EC 1.1.1.37). Catalysed by malate dehydrogenase: mdh (CUREO_0777).
  Acetate <=> Acetyl phosphate. ATP + Acetate <=> ADP + Acetyl phosphate (R00315, EC 2.7.2.1). Catalysed by acetate kinase: ackA (CUREO_0875).
  Acetyl phosphate <=> Acetyl-CoA. Acetyl-CoA + Orthophosphate <=> CoA + Acetyl phosphate (R00230, EC 2.3.1.8). Catalysed by phosphate acetyltransferase: pta (CUREO_0874).
  (2R)-3-Sulfolactate => 3-Sulfopyruvate. (2R)-3-Sulfolactate + NAD+ <=> 3-Sulfopyruvate + NADH + H+ (R07136, EC 1.1.1.37). Catalysed by malate dehydrogenase: mdh.
  L-Serine => 5,10-Methylenetetrahydromethanopterin. L-Serine + 5,6,7,8-Tetrahydromethanopterin <=> 5,10-Methylenetetrahydromethanopterin + Glycine + H2O (R09099, EC 2.1.2.1). Catalysed by glycine hydroxymethyltransferase: glyA.
  2-Phospho-D-glycerate <=> 3-Phospho-D-glycerate (R01518, EC 5.4.2.12). Catalysed by 2,3-bisphosphoglycerate-independent phosphoglycerate mutase: pgm (CUREO_1553).
  Formate => CO2. Formate + NAD+ <=> H+ + CO2 + NADH (R00519, EC 1.17.1.9). Catalysed by formate dehydrogenase major subunit: fdhF (CUREO_0248), fdhA (CUREO_0471); formate dehydrogenase iron-sulfur subunit: fdhG (CUREO_0249), fdhB (CUREO_0472); formate dehydrogenase subunit gamma: CUREO_0457, fdhC (CUREO_0473).
  Trimethylamine N-oxide => Trimethylamine. Trimethylamine + 2 Ferricytochrome c + H2O <=> Trimethylamine N-oxide + 2 Ferrocytochrome c + 2 H+ (R02560, EC 1.7.2.3). Catalysed by trimethylamine-N-oxide reductase (cytochrome c): CUREO_1658.

## Modules complete in this genome
  Serine biosynthesis, glycerate-3P => serine (M00020)
